KBase model GCF_000478905.1: Fatty acid biosynthesis
Organism: Candidatus Pantoea carbekii
27 reactions and 8 genes.
The model file names no subsystems; reactions are grouped by the subsystem or pathway that their identifiers have in BiGG, VMH, KEGG or MetaCyc, so a group may be only a fragment of its pathway.

1. biotin-carboxyl-carrier-protein:carbon-dioxide ligase (ADP-forming) (rxn06672_c0), EC 6.3.4.14
   ATP + H2CO3 + Holo-[carboxylase] <=> ADP + Phosphate + H+ + Carboxybiotin-carboxyl-carrier protein  (cytosol)
   Genes: HHS_RS01375 and HHS_RS01380 and HHS_RS00290

2. Dodecanoyl-[acyl-carrier protein]:malonyl-CoA C-acyltransferase(decarboxylating, oxoacyl- and enoyl-reducing) (rxn05324_c0), EC 1.3.1.9, 2.3.1.86
   NADH + 2 H+ + (2E)-Dodecenoyl-[acp] => NAD + Dodecanoyl-ACP  (cytosol)
   Genes: HHS_RS03205

3. dodecanoyl-[acyl-carrier-protein]:malonyl-[acyl-carrier-protein] C-acyltransferase (decarboxylating) (rxn05345_c0), EC 2.3.1.179, 2.3.1.180, 2.3.1.41
   Dodecanoyl-ACP + Malonyl-acyl-carrierprotein- => CO2 + 3-oxotetradecanoyl-acp + ACP  (cytosol)
   Genes: HHS_RS03490 or HHS_RS02700

4. (3R)-3-Hydroxytetradecanoyl-[acyl-carrier-protein]:NADP+ oxidoreductase (rxn05342_c0), EC 1.1.1.100, 2.3.1.85, 2.3.1.86
   NADP + HMA <=> NADPH + 3-oxotetradecanoyl-acp  (cytosol)
   Genes: HHS_RS03480

5. [Acyl-carrier-protein] acetyltransferase (rxn05458_c0)
   CoA + H+ + hexadecanoyl-acp <=> Palmitoyl-CoA + ACP  (cytosol)
   Genes: HHS_RS03485

6. Malonyl-CoA:[acyl-carrier-protein] S-malonyltransferase (rxn05465_c0), EC 2.3.1.39, 2.3.1.85, 2.3.1.86
   H+ + Malonyl-CoA + ACP <=> CoA + Malonyl-acyl-carrierprotein-  (cytosol)
   Genes: HHS_RS03485

7. butyryl-[acyl-carrier protein]:malonyl-[acyl-carrier-protein] C-acyltransferase (decarboxylating) (rxn05346_c0), EC 2.3.1.179, 2.3.1.180, 2.3.1.41
   Butyryl-ACP + Malonyl-acyl-carrierprotein- => CO2 + 3-Oxohexanoyl-[acp] + ACP  (cytosol)
   Genes: HHS_RS03490 or HHS_RS02700

8. (3R)-3-Hydroxyhexanoyl-[acyl-carrier-protein]:NADP+ oxidoreductase (rxn05337_c0), EC 1.1.1.100, 2.3.1.85, 2.3.1.86
   NADP + D-3-Hydroxyhexanoyl-[acp] <=> NADPH + 3-Oxohexanoyl-[acp]  (cytosol)
   Genes: HHS_RS03480

9. acetyl-CoA:[acyl-carrier-protein] S-acetyltransferase (rxn05349_c0), EC 2.3.1.179, 2.3.1.180, 2.3.1.38
   Acetyl-CoA + ACP <=> CoA + Acetyl-ACP  (cytosol)
   Genes: HHS_RS03490

10. Acyl-[acyl-carrier-protein]:malonyl-[acyl-carrier-protein] C-acyltransferase (decarboxylating) (rxn05347_c0), EC 2.3.1.179, 2.3.1.180, 2.3.1.41
   Malonyl-acyl-carrierprotein- + Acetyl-ACP => CO2 + Acetoacetyl-ACP + ACP  (cytosol)
   Genes: HHS_RS03490 or HHS_RS02700

11. (3R)-3-Hydroxybutanoyl-[acyl-carrier protein]:NADP+ oxidoreductase (rxn05339_c0), EC 1.1.1.100, 2.3.1.85, 2.3.1.86
   NADP + (R)-3-Hydroxybutanoyl-[acyl-carrier protein] <=> NADPH + Acetoacetyl-ACP  (cytosol)
   Genes: HHS_RS03480

12. fatty-acyl-ACP synthase (n-C14:0ACP), mitochondrial (rxn09436_c0)
   H2O + 2 NADP + CO2 + Myristoyl-ACP + ACP => 2 NADPH + 2 H+ + Dodecanoyl-ACP + Malonyl-acyl-carrierprotein-  (cytosol)

13. hexanoyl-[acyl-carrier protein]:malonyl-[acyl-carrier-protein] C-acyltransferase (decarboxylating) (rxn05350_c0), EC 2.3.1.179, 2.3.1.180, 2.3.1.41
   H+ + Hexanoyl-ACP + Malonyl-acyl-carrierprotein- => CO2 + 3-oxooctanoyl-acp + ACP  (cytosol)
   Genes: HHS_RS03490 or HHS_RS02700

14. (3R)-3-Hydroxyoctanoyl-[acyl-carrier-protein]:NADP+ oxidoreductase (rxn05341_c0), EC 1.1.1.100, 2.3.1.85, 2.3.1.86
   NADP + (R)-3-Hydroxyoctanoyl-[acyl-carrier protein] <=> NADPH + H+ + 3-oxooctanoyl-acp  (cytosol)
   Genes: HHS_RS03480

15. Decanoyl-[acyl-carrier protein]:malonyl-[acyl-carrier-protein] C-acyltransferase (decarboxylating) (rxn05348_c0), EC 2.3.1.179, 2.3.1.180, 2.3.1.41
   Decanoyl-ACP + Malonyl-acyl-carrierprotein- => CO2 + 3-oxododecanoyl-acp + ACP  (cytosol)
   Genes: HHS_RS03490 or HHS_RS02700

16. (3R)-3-Hydroxydodecanoyl-[acyl-carrier-protein]:NADP+ oxidoreductase (rxn05340_c0), EC 1.1.1.100, 2.3.1.85, 2.3.1.86
   NADP + D-3-Hydroxydodecanoyl-[acp] <=> NADPH + 3-oxododecanoyl-acp  (cytosol)
   Genes: HHS_RS03480

17. Tetradecanoyl-[acyl-carrier protein]:malonyl-[acyl-carrier-protein] C-acyltransferase (decarboxylating) (rxn05344_c0), EC 2.3.1.179, 2.3.1.180, 2.3.1.41
   Myristoyl-ACP + Malonyl-acyl-carrierprotein- => CO2 + 3-oxohexadecanoyl-acp + ACP  (cytosol)
   Genes: HHS_RS03490 or HHS_RS02700

18. (3R)-3-Hydroxypalmitoyl-[acyl-carrier-protein]:NADP+ oxidoreductase (rxn05336_c0), EC 1.1.1.100, 2.3.1.85, 2.3.1.86
   NADP + R-3-hydroxypalmitoyl-acyl-carrierprotein- <=> NADPH + 3-oxohexadecanoyl-acp  (cytosol)
   Genes: HHS_RS03480

19. Octanoyl-[acyl-carrier protein]:malonyl-[acyl-carrier-protein] C-acyltransferase (decarboxylating) (rxn05343_c0), EC 2.3.1.179, 2.3.1.180, 2.3.1.41
   Octanoyl-ACP + Malonyl-acyl-carrierprotein- => CO2 + 3-oxodecanoyl-acp + ACP  (cytosol)
   Genes: HHS_RS03490 or HHS_RS02700

20. (3R)-3-Hydroxydecanoyl-[acyl-carrier-protein]:NADP+ oxidoreductase (rxn05338_c0), EC 1.1.1.100, 2.3.1.85, 2.3.1.86
   NADP + (R)-3-Hydroxydecanoyl-[acyl-carrier protein] <=> NADPH + H+ + 3-oxodecanoyl-acp  (cytosol)
   Genes: HHS_RS03480

21. Decanoyl-[acyl-carrier protein]:malonyl-CoA C-acyltransferase(decarboxylating, oxoacyl- and enoyl-reducing) (rxn05327_c0), EC 1.3.1.9, 2.3.1.86
   NADH + 2 H+ + (2E)-Decenoyl-[acp] => NAD + Decanoyl-ACP  (cytosol)
   Genes: HHS_RS03205

22. Butyryl-[acyl-carrier protein]:malonyl-CoA C-acyltransferase(decarboxylating, oxoacyl- and enoyl-reducing) (rxn05322_c0), EC 1.3.1.9, 2.3.1.86
   NADH + 2 H+ + But-2-enoyl-[acyl-carrier protein] => NAD + Butyryl-ACP  (cytosol)
   Genes: HHS_RS03205

23. rxn07579 (rxn07579_c0), EC 1.3.1.-, 1.3.1.9
   NADH + H+ + (2E)-Octadecenoyl-[acp] <=> NAD + Stearoyl-[acyl-carrier protein]  (cytosol)
   Genes: HHS_RS03205

24. Octanoyl-[acyl-carrier protein]:malonyl-CoA C-acyltransferase(decarboxylating, oxoacyl- and enoyl-reducing) (rxn05325_c0), EC 1.3.1.9, 2.3.1.86
   NADH + H+ + (2E)-Octenoyl-[acp] => NAD + Octanoyl-ACP  (cytosol)
   Genes: HHS_RS03205

25. Hexadecanoyl-[acyl-carrier protein]:malonyl-CoA C-acyltransferase(decarboxylating, oxoacyl- and enoyl-reducing) (rxn05328_c0), EC 1.3.1.9, 2.3.1.86
   NADH + H+ + (2E)-Hexadecenoyl-[acp] => NAD + hexadecanoyl-acp  (cytosol)
   Genes: HHS_RS03205

26. Tetradecanoyl-[acyl-carrier protein]:malonyl-CoA C-acyltransferase(decarboxylating, oxoacyl- and enoyl-reducing) (rxn05323_c0), EC 1.3.1.9, 2.3.1.86
   NADH + 2 H+ + (2E)-Tetradecenoyl-[acp] => NAD + Myristoyl-ACP  (cytosol)
   Genes: HHS_RS03205

27. Hexanoyl-[acyl-carrier protein]:malonyl-CoA C-acyltransferase(decarboxylating, oxoacyl- and enoyl-reducing) (rxn05326_c0), EC 1.3.1.9, 2.3.1.86
   NADH + H+ + (2E)-Hexenoyl-[acp] => NAD + Hexanoyl-ACP  (cytosol)
   Genes: HHS_RS03205

Genes: HHS_RS03490, HHS_RS02700, HHS_RS01375, HHS_RS01380, HHS_RS00290, HHS_RS03205, HHS_RS03485, HHS_RS03480